A KEGG organism pathway
Organism: Limihaloglobus sulfuriphilus (Prokaryotes > Bacteria > Planctomycetota > Limihaloglobus)
Projected from a reference pathway through KEGG orthologs, so not all of it need apply to this organism.

Genes
- tagO_1 (SMSP2_00449): putative undecaprenyl-phosphate N-acetylglucosaminyl 1-phosphate transferase [K02851; EC 2.7.8.33, 2.7.8.35]
- tagO_2 (SMSP2_02446): putative undecaprenyl-phosphate N-acetylglucosaminyl 1-phosphate transferase [K02851; EC 2.7.8.33, 2.7.8.35]

The pathway described above: O-Antigen repeat unit biosynthesis - Limihaloglobus sulfuriphilus
KEGG pathway pbas00542
Class: Metabolism > Glycan biosynthesis and metabolism

O-antigen is a repetitive glycan polymer synthesized as the most variable part in the lipopolysaccharide (LPS) biosynthesis (map00541). Structural diversity of O-antigen repeat units results from genetic diversity as summarized here for completely sequenced Escherichia coli genomes, many of which are for pathogenic strains.
